A KEGG organism pathway
Organism: Hyphomonas neptunium (Prokaryotes > Bacteria > Alphaproteobacteria > Hyphomonas)
Genes are placed on KEGG's reference pathway by orthology. The organism may not use every step.

Reaction sequence 1
1. L-Aspartate => 4-Phospho-L-aspartate. ATP + L-Aspartate <=> ADP + 4-Phospho-L-aspartate (R00480, EC 2.7.2.4). Catalysed by aspartate kinase: HNE_0618, HNE_1643.
2. 4-Phospho-L-aspartate => L-Aspartate 4-semialdehyde. L-Aspartate 4-semialdehyde + Orthophosphate + NADP+ <=> 4-Phospho-L-aspartate + NADPH + H+ (R02291, EC 1.2.1.11). Catalysed by aspartate-semialdehyde dehydrogenase: asd (HNE_0061).
3. L-Aspartate 4-semialdehyde <=> L-Homoserine. L-Homoserine + NAD+ <=> L-Aspartate 4-semialdehyde + NADH + H+ (R01773, EC 1.1.1.3). Catalysed by homoserine dehydrogenase: hom (HNE_2310). Alternatively: L-Homoserine + NADP+ <=> L-Aspartate 4-semialdehyde + NADPH + H+ (R01775, EC 1.1.1.3). Catalysed by homoserine dehydrogenase: hom.
4. L-Homoserine => O-Phospho-L-homoserine. ATP + L-Homoserine <=> ADP + O-Phospho-L-homoserine (R01771, EC 2.7.1.39). Catalysed by homoserine kinase type II: thrB (HNE_0947).
5. O-Phospho-L-homoserine => L-Threonine. O-Phospho-L-homoserine + H2O <=> L-Threonine + Orthophosphate (R01466, EC 4.2.3.1). Catalysed by threonine synthase: thrC (HNE_1045).

Reaction sequence 2
1. L-Aspartate => 4-Phospho-L-aspartate. Reaction R00480 (HNE_0618, HNE_1643), as in step 1 of reaction sequence 1.
2. 4-Phospho-L-aspartate => L-Aspartate 4-semialdehyde. Reaction R02291 (asd), as in step 2 of reaction sequence 1.
3. L-Aspartate 4-semialdehyde => L-2,4-Diaminobutanoate. L-Glutamate + L-Aspartate 4-semialdehyde <=> 2-Oxoglutarate + L-2,4-Diaminobutanoate (R06977, EC 2.6.1.76). Catalysed by diaminobutyrate-2-oxoglutarate transaminase: ectB (HNE_1640).
4. L-2,4-Diaminobutanoate => N(gamma)-Acetyldiaminobutyrate. L-2,4-Diaminobutanoate + Acetyl-CoA <=> N(gamma)-Acetyldiaminobutyrate + CoA (R06978, EC 2.3.1.178). Catalysed by L-2,4-diaminobutyric acid acetyltransferase: ectA (HNE_1639).
5. N(gamma)-Acetyldiaminobutyrate => Ectoine. N(gamma)-Acetyldiaminobutyrate <=> H2O + Ectoine (R06979, EC 4.2.1.108). Catalysed by L-ectoine synthase: estC (HNE_1641).

Reaction sequence 3
1. 3-Phospho-D-glycerate <=> 3-Phosphonooxypyruvate. 3-Phospho-D-glycerate + NAD+ <=> 3-Phosphonooxypyruvate + NADH + H+ (R01513, EC 1.1.1.95). Catalysed by D-3-phosphoglycerate dehydrogenase / 2-oxoglutarate reductase: serA (HNE_3126).
2. 3-Phosphonooxypyruvate <=> O-Phospho-L-serine. O-Phospho-L-serine + 2-Oxoglutarate <=> 3-Phosphonooxypyruvate + L-Glutamate (R04173, EC 2.6.1.52). Catalysed by phosphoserine aminotransferase: HNE_3128.
3. O-Phospho-L-serine => L-Serine. O-Phospho-L-serine + H2O <=> L-Serine + Orthophosphate (R00582, EC 3.1.3.3). Catalysed by phosphoserine phosphatase: serB (HNE_0453).

Reaction sequence 4
1. Glycine + Lipoylprotein <=> [Protein]-S8-aminomethyldihydrolipoyllysine + CO2 (R03425, EC 1.4.4.2). Catalysed by glycine cleavage system P protein (glycine dehydrogenase) subunit 1: HNE_2721; glycine cleavage system P protein (glycine dehydrogenase) subunit 2: HNE_2722.
2. [Protein]-S8-aminomethyldihydrolipoyllysine + Tetrahydrofolate <=> Dihydrolipoylprotein + 5,10-Methylenetetrahydrofolate + Ammonia (R04125, EC 2.1.2.10). Catalysed by glycine cleavage system T protein (aminomethyltransferase): gcvT (HNE_2719).
3. Dihydrolipoylprotein => Lipoylprotein. Dihydrolipoylprotein + NAD+ <=> Lipoylprotein + NADH + H+ (R03815, EC 1.8.1.4). Catalysed by dihydrolipoyl dehydrogenase: lpdA1 (HNE_1974), lpdA2 (HNE_3262).
4. From the substrate of step 2: Glycine + Tetrahydrofolate => Ammonia + 5,10-Methylenetetrahydrofolate. Glycine + Tetrahydrofolate + NAD+ <=> 5,10-Methylenetetrahydrofolate + Ammonia + CO2 + NADH + H+ (R01221, EC 1.4.1.27). Catalysed by glycine cleavage system P protein (glycine dehydrogenase) subunit 1: HNE_2721; glycine cleavage system P protein (glycine dehydrogenase) subunit 2: HNE_2722; dihydrolipoyl dehydrogenase: lpdA1, lpdA2; glycine cleavage system T protein (aminomethyltransferase): gcvT; glycine cleavage system H protein: gcvH (HNE_2720).

Further reactions
* Glycine <=> L-Serine. 5,10-Methylenetetrahydrofolate + Glycine + H2O <=> Tetrahydrofolate + L-Serine (R00945, EC 2.1.2.1). Catalysed by glycine hydroxymethyltransferase: glyA (HNE_2060).
* L-Serine => Pyruvate. L-Serine <=> Pyruvate + Ammonia (R00220, EC 4.3.1.17, 4.3.1.19). Catalysed by L-serine dehydratase: sdaA (HNE_1878); threonine dehydratase: ilvA (HNE_0171), HNE_1148.
* L-Cystathionine <=> L-Cysteine. L-Cystathionine + H2O <=> L-Cysteine + Ammonia + 2-Oxobutanoate (R01001, EC 4.4.1.1). Catalysed by cystathionine gamma-lyase: HNE_1212.
* Betaine aldehyde => Betaine. Betaine aldehyde + NAD+ + H2O <=> Betaine + NADH + 2 H+ (R02565, EC 1.2.1.8). Catalysed by betaine-aldehyde dehydrogenase: HNE_2219.
* Betaine aldehyde => Betaine. Betaine aldehyde + NADP+ + H2O <=> Betaine + NADPH + 2 H+ (R02566, EC 1.2.1.8). Catalysed by betaine-aldehyde dehydrogenase: HNE_2219.
* Ectoine => 5-Hydroxyectoine. Ectoine + 2-Oxoglutarate + Oxygen <=> 5-Hydroxyectoine + Succinate + CO2 (R08050, EC 1.14.11.55). Catalysed by ectoine hydroxylase: HNE_1642.
* L-Threonine <=> Glycine. L-Threonine <=> Glycine + Acetaldehyde (R00751, EC 4.1.2.48). Catalysed by threonine aldolase: ltaE (HNE_0475).
* Glycine => Glyoxylate. Glycine + H2O + Oxygen <=> Glyoxylate + Ammonia + Hydrogen peroxide (R00366, EC 1.4.3.3). Catalysed by D-amino-acid oxidase: HNE_1940.
* Glycine => 5-Aminolevulinate. Succinyl-CoA + Glycine <=> 5-Aminolevulinate + CoA + CO2 (R00830, EC 2.3.1.37). Catalysed by 5-aminolevulinate synthase: hemA (HNE_2062).
* Glycine <=> L-Allothreonine. L-Allothreonine <=> Glycine + Acetaldehyde (R06171, EC 4.1.2.48). Catalysed by threonine aldolase: ltaE.
* L-Threonine => 2-Oxobutanoate. L-Threonine <=> 2-Oxobutanoate + Ammonia (R00996, EC 4.3.1.19). Catalysed by threonine dehydratase: ilvA, HNE_1148.
* L-Serine => L-Tryptophan. L-Serine + Indoleglycerol phosphate <=> L-Tryptophan + D-Glyceraldehyde 3-phosphate + H2O (R02722, EC 4.2.1.20). Catalysed by tryptophan synthase alpha chain: trpA (HNE_3474); tryptophan synthase beta chain: trpB (HNE_3476).
* D-Glycerate => 3-Phospho-D-glycerate. ATP + D-Glycerate <=> ADP + 3-Phospho-D-glycerate (R01514, EC 2.7.1.31). Catalysed by D-glycerate 3-kinase: HNE_2744.
* 2-Phospho-D-glycerate <=> 3-Phospho-D-glycerate (R01518, EC 5.4.2.11). Catalysed by 2,3-bisphosphoglycerate-dependent phosphoglycerate mutase: HNE_0031; 2,3-bisphosphoglycerate-dependent phosphoglycerate mutase: HNE_3200.

This pathway is Glycine, serine and threonine metabolism - Hyphomonas neptunium.
KEGG pathway hne00260
Class: Metabolism > Amino acid metabolism

Modules complete in this genome
* Serine biosynthesis, glycerate-3P => serine (M00020)
* Ectoine biosynthesis, aspartate => ectoine (M00033)
* Threonine biosynthesis, aspartate => homoserine => threonine (M00018)
* Glycine cleavage system (M00621)
